One subsystem of EMBL GEMs Caldicellulosiruptor saccharolyticus DSM 8903, a genome-scale metabolic model of Caldicellulosiruptor saccharolyticus DSM 8903: 101 reactions and 82 genes.
The model file names no subsystems; reactions are grouped by the subsystem or pathway that their identifiers have in BiGG, VMH, KEGG or MetaCyc, so a group may be only a fragment of its pathway.

1. 4-amino-4-deoxychorismate synthase, EC 2.6.1.85
   Chorismate + L-Glutamine → 4-amino-4-deoxychorismate + L-Glutamate  (cytosol)
   Genes: (WP_011916294.1 and WP_011916295.1) or (WP_011916294.1 and WP_011917740.1)

2. 4-aminobenzoate synthase, EC 4.1.3.38
   4-amino-4-deoxychorismate → 4-Aminobenzoate + H+ + Pyruvate  (cytosol)
   Genes: WP_011916296.1 or WP_011916453.1

3. 1-deoxy-D-xylulose 5-phosphate synthase, EC 2.2.1.7
   Glyceraldehyde 3-phosphate + H+ + Pyruvate → CO2 + 1-deoxy-D-xylulose 5-phosphate  (cytosol)
   Genes: WP_011917372.1

4. 1-deoxy-D-xylulose reductoisomerase, EC 1.1.1.267
   1-deoxy-D-xylulose 5-phosphate + H+ + NADPH → 2-C-methyl-D-erythritol 4-phosphate + NADP+  (cytosol)
   Genes: WP_011917857.1

5. 2-C-methyl-D-erythritol 4-phosphate cytidylyltransferase, EC 2.7.7.60
   2-C-methyl-D-erythritol 4-phosphate + CTP + H+ → 4-(cytidine 5'-diphospho)-2-C-methyl-D-erythritol + Diphosphate  (cytosol)
   Genes: WP_011917707.1

6. 4-(cytidine 5'-diphospho)-2-C-methyl-D-erythritol kinase, EC 2.7.1.148
   4-(cytidine 5'-diphospho)-2-C-methyl-D-erythritol + ATP → 2-phospho-4-(cytidine 5'-diphospho)-2-C-methyl-D-erythritol + ADP + H+  (cytosol)
   Genes: WP_011917729.1

7. 2-C-methyl-D-erythritol 2,4-cyclodiphosphate synthase, EC 4.6.1.12
   2-phospho-4-(cytidine 5'-diphospho)-2-C-methyl-D-erythritol → 2-C-methyl-D-erythritol 2,4-cyclodiphosphate + CMP  (cytosol)
   Genes: WP_011917115.1

8. 2C-methyl-D-erythritol 2,4 cyclodiphosphate dehydratase
   2-C-methyl-D-erythritol 2,4-cyclodiphosphate + NADH → 1-hydroxy-2-methyl-2-(E)-butenyl 4-diphosphate + H2O + NAD+  (cytosol)
   Genes: WP_011917855.1

9. 1-hydroxy-2-methyl-2-(E)-butenyl 4-diphosphate reductase (dmpp), EC 1.17.1.2
   H+ + 1-hydroxy-2-methyl-2-(E)-butenyl 4-diphosphate + NADH → Dimethylallyl diphosphate + H2O + NAD+  (cytosol)
   Genes: WP_011917411.1

10. Dimethylallyltranstransferase, EC 2.5.1.1
   Dimethylallyl diphosphate + Isopentenyl diphosphate → Geranyl diphosphate + Diphosphate  (cytosol)
   Genes: WP_011917634.1

11. Geranyltranstransferase, EC 2.5.1.10
   Geranyl diphosphate + Isopentenyl diphosphate → Farnesyl diphosphate + Diphosphate  (cytosol)
   Genes: WP_011917634.1

12. Octaprenyl pyrophosphate synthase, EC 2.5.1.90
   Farnesyl diphosphate + 5 Isopentenyl diphosphate → All-trans-Octaprenyl diphosphate + 5 Diphosphate  (cytosol)

13. 1,4-dihydroxy-2-naphthoate octaprenyltransferase, EC 2.5.1.74
   1,4-Dihydroxy-2-naphthoate + H+ + All-trans-Octaprenyl diphosphate → 2-Demethylmenaquinol 8 + CO2 + Diphosphate  (cytosol)

14. S-adenosylmethione:2-demthylmenaquinole methyltransferase (menaquinone 8), EC 2.1.1.163
   2-Demethylmenaquinol 8 + S-Adenosyl-L-methionine → S-Adenosyl-L-homocysteine + H+ + Menaquinol 8  (cytosol)
   Genes: WP_011917978.1

15. Hydroxybenzoate octaprenyltransferase, EC 2.5.1.39
   4-Hydroxybenzoate + All-trans-Octaprenyl diphosphate → 3-Octaprenyl-4-hydroxybenzoate + Diphosphate  (cytosol)

16. Octaprenyl-hydroxybenzoate decarboxylase, EC 4.1.1.98
   3-Octaprenyl-4-hydroxybenzoate + H+ → 2-Octaprenylphenol + CO2  (cytosol)

17. 2-Octaprenylphenol hydroxylase
   2-Octaprenylphenol + 0.5 O2 → 2-Octaprenyl-6-hydroxyphenol  (cytosol)
   Genes: WP_011917255.1

18. Undecaprenyl diphosphate synthase, EC 2.5.1, 2.5.1.31, 2.5.1.
   Farnesyl diphosphate + 8 Isopentenyl diphosphate → 8 Diphosphate + Undecaprenyl diphosphate  (cytosol)
   Genes: WP_011917859.1

19. 1-hydroxy-2-methyl-2-(E)-butenyl 4-diphosphate reductase (ipdp), EC 1.17.1.2
   H+ + 1-hydroxy-2-methyl-2-(E)-butenyl 4-diphosphate + NADH → H2O + Isopentenyl diphosphate + NAD+  (cytosol)
   Genes: WP_011917411.1

20. Pyridoxine 5'-phosphate synthase
   1-deoxy-D-xylulose 5-phosphate + NAD+ + O-Phospho-4-hydroxy-L-threonine → CO2 + H+ + 2 H2O + NADH + Pyridoxine 5'-phosphate + Phosphate  (cytosol)

21. Pyridoxine 5-phosphate phosphatase, EC 3.1.3.74
   H2O + Pyridoxine 5'-phosphate → Phosphate + Pyridoxine  (cytosol)
   Genes: WP_011915808.1 or WP_011917061.1

22. Thiazole phosphate synthesis
   ATP + L-Cysteine + 1-deoxy-D-xylulose 5-phosphate + L-Tyrosine → 4-Methyl-5-(2-phosphoethyl)-thiazole + L-Alanine + AMP + CO2 + H+ + H2O + Diphosphate + 4-Hydroxy-benzyl alcohol  (cytosol)
   Genes: WP_011915864.1 or WP_011917923.1 or (WP_011915866.1 and WP_011917278.1)

23. Thiamine-phosphate diphosphorylase, EC 2.5.1.3
   2-Methyl-4-amino-5-hydroxymethylpyrimidine diphosphate + 4-Methyl-5-(2-phosphoethyl)-thiazole + H+ → Diphosphate + Thiamin monophosphate  (cytosol)
   Genes: WP_011915867.1

24. Thiamine-phosphate kinase, EC 2.7.4.16
   ATP + Thiamin monophosphate → ADP + Thiamine diphosphate  (cytosol)
   Genes: WP_011917524.1

25. Thiazole phosphate synthesis
   ATP + Dehydroglycine + 1-deoxy-D-xylulose 5-phosphate + H+ + IscS with bound sulfur + NADPH → 4-Methyl-5-(2-phosphoethyl)-thiazole + AMP + CO2 + 2 H2O + IscS sulfur acceptor protein + NADP+ + Diphosphate  (cytosol)
   Genes: (WP_011915863.1 and WP_011915867.1 and WP_011917160.1 and WP_011917758.1) or (WP_011915867.1 and WP_011917159.1 and WP_011917160.1 and WP_011917758.1)

26. ISC Cysteine desulfuration
   L-Cysteine + IscS sulfur acceptor protein → L-Alanine + IscS with bound sulfur  (cytosol)
   Genes: WP_011917758.1

27. ISC [2Fe-2S] regeneration
   [2Fe-1S] desulfurated iron-sulfur cluster + IscS with bound sulfur + IscU scaffold protein → 4 H+ + IscS sulfur acceptor protein + IscU with bound [2Fe-2S] cluster  (cytosol)
   Genes: WP_011917757.1 and WP_011917758.1

28. ISC [2Fe-2S] Synthesis II
   FADH2 + 2 Fe2+ + 2 IscS with bound sulfur + IscU with bound [2Fe-2S] cluster → FAD + 6 H+ + 2 IscS sulfur acceptor protein + IscU with two bound [2Fe-2S] clusters  (cytosol)
   Genes: WP_011917757.1 and WP_011917758.1

29. ISC [4Fe-4S] Reduction
   FADH2 + 2 H+ + IscU with two bound [2Fe-2S] clusters → FAD + IscU with bound [4Fe-4S] cluster  (cytosol)
   Genes: WP_011917757.1 or (WP_011917757.1 and WP_011917758.1)

30. ISC [4Fe-4S] Transfer
   4 H+ + IscU with bound [4Fe-4S] cluster → [4Fe-4S] iron-sulfur cluster + IscU scaffold protein  (cytosol)
   Genes: WP_011917757.1 and WP_011917758.1

31. Iron-sulfur cluster damage (peroxide, spontaneous)
   2 [4Fe-4S] iron-sulfur cluster + 2 H+ + Hydrogen peroxide → 2 [3Fe-4S] damaged iron-sulfur cluster + 2 Fe3+ + 2 H2O  (cytosol)
   Genes: none (spontaneous)

32. Iron-sulfur cluster repair
   [3Fe-4S] damaged iron-sulfur cluster + Fe2+ → [4Fe-4S] iron-sulfur cluster  (cytosol)

33. Lipoate synthase
   [4Fe-4S] iron-sulfur cluster + 2 S-Adenosyl-L-methionine + H+ + NAD+ + Octanoate (protein bound) → [2Fe-2S] iron-sulfur cluster + 2 5'-Deoxyadenosine + 2 Fe2+ + Lipoate (protein bound) + 2 L-Methionine + NADH  (cytosol)
   Genes: WP_011916433.1

34. Biotin synthase
   [2Fe-2S] iron-sulfur cluster + S-Adenosyl-L-methionine + Dethiobiotin → [2Fe-1S] desulfurated iron-sulfur cluster + Biotin + 5'-Deoxyadenosine + H+ + L-Methionine  (cytosol)
   Genes: WP_011915916.1

35. Biotin synthase, EC 2.8.1.6
   Dethiobiotin + 2 Sulfur ⇌ Biotin + Hydrogen sulfide  (cytosol)
   Genes: WP_041722719.1

36. 5'-deoxyadenosine nuclosidase
   5'-Deoxyadenosine + H2O → 5'-deoxyribose + Adenine  (cytosol)

37. Sirohydrochlorin ferrochelatase, EC 4.99.1.4
   Fe2+ + Sirohydrochlorin → 3 H+ + Siroheme  (cytosol)
   Genes: WP_011917175.1

38. ISC [2Fe-2S] Transfer
   4 H+ + IscU with bound [2Fe-2S] cluster → [2Fe-2S] iron-sulfur cluster + IscU scaffold protein  (cytosol)
   Genes: WP_011917757.1 and WP_011917758.1

39. MoaD sulfuration (nadh, assumed)
   IscS with bound sulfur + MoaD Protein with bound AMP + NADH → AMP + IscS sulfur acceptor protein + MoaD Protein with thiocarboxylate + NAD+  (cytosol)

40. Molybdopterin synthase
   Cyclic pyranopterin monophosphate + Cu2+ + 2 MoaD Protein with thiocarboxylate → 5 H+ + 2 MoaD Protein with carboxylate + Molybdopterin  (cytosol)

41. Molybdopterin synthase sulfurylase
   ATP + H+ + MoaD Protein with carboxylate → MoaD Protein with bound AMP + Diphosphate  (cytosol)
   Genes: WP_011915866.1 or WP_011916531.1

42. Molybdopterin adenylyltransferase, EC 2.7.7.75
   ATP + H+ + Molybdopterin → Adenylated molybdopterin + Diphosphate  (cytosol)
   Genes: WP_011916539.1

43. Bis-molybdenum cofactor synthase
   Molybdenum cofactor + Adenylated molybdopterin → AMP + Bis-molybdenum cofactor + Cu2+  (cytosol)
   Genes: WP_011916535.1 or WP_011916536.1

44. Bis-molybdopterin guanine dinucleotide synthase (single GDP)
   Bis-molybdenum cofactor + GTP + H+ → Bis-molybdopterin mono-guanine dinucleotide + Diphosphate  (cytosol)
   Genes: WP_011917300.1

45. Bis-molybdopterin guanine dinucleotide synthase
   Bis-molybdopterin mono-guanine dinucleotide + GTP + H+ → Bis-molybdopterin guanine dinucleotide + Diphosphate  (cytosol)
   Genes: WP_011917300.1

46. Molybdenum cofactor synthase
   2 H+ + Molybdate + Adenylated molybdopterin → AMP + Cu2+ + H2O + Molybdenum cofactor  (cytosol)
   Genes: WP_011916535.1 or WP_011916536.1

47. Dihydrofolate synthase, EC 6.3.2.17
   ATP + Dihydropteroate + L-Glutamate → ADP + 7,8-Dihydrofolate + H+ + Phosphate  (cytosol)
   Genes: WP_041722860.1

48. Dihydrofolate reductase, EC 1.5.1.3
   7,8-Dihydrofolate + H+ + NADPH ⇌ NADP+ + 5,6,7,8-Tetrahydrofolate  (cytosol)

49. Glutamyl-tRNA synthetase, EC 6.1.1.24
   ATP + L-Glutamate + TRNA (Glu) → AMP + L-Glutamyl-tRNA(Glu) + Diphosphate  (cytosol)
   Genes: WP_011917686.1 or WP_011917689.1 or WP_011917697.1 or WP_083755765.1

50. Glutamyl-tRNA reductase, EC 1.2.1.70
   L-Glutamyl-tRNA(Glu) + H+ + NADPH → L-Glutamate 1-semialdehyde + NADP+ + TRNA (Glu)  (cytosol)
   Genes: WP_011917174.1

51. Glutamate-1-semialdehyde aminotransferase, EC 5.4.3.8
   L-Glutamate 1-semialdehyde ⇌ 5-Amino-4-oxopentanoate  (cytosol)
   Genes: WP_011917179.1

52. Porphobilinogen synthase, EC 4.2.1.24
   2 5-Amino-4-oxopentanoate → H+ + 2 H2O + Porphobilinogen  (cytosol)
   Genes: WP_011917178.1

53. Hydroxymethylbilane synthase, EC 4.3.1.8
   H2O + 4 Porphobilinogen → Hydroxymethylbilane + 4 Ammonium  (cytosol)
   Genes: WP_011917176.1

54. Uroporphyrinogen-III synthase, EC 4.2.1.75
   Hydroxymethylbilane → H2O + Uroporphyrinogen III  (cytosol)
   Genes: WP_011917177.1

55. Uroporphyrinogen methyltransferase, EC 2.1.1.107
   2 S-Adenosyl-L-methionine + Uroporphyrinogen III → 2 S-Adenosyl-L-homocysteine + Dihydrosirohydrochlorin + H+  (cytosol)
   Genes: WP_011917177.1

56. Sirohydrochlorin dehydrogenase (NAD), EC 1.3.1.76
   Dihydrosirohydrochlorin + NAD+ → H+ + NADH + Sirohydrochlorin  (cytosol)
   Genes: WP_011917175.1

57. O-Phospho-4-hydroxy-L-threonine:2-oxoglutarate aminotransferase, EC 2.6.1.52
   L-Glutamate + 2-Oxo-3-hydroxy-4-phosphobutanoate ⇌ 2-Oxoglutarate + O-Phospho-4-hydroxy-L-threonine  (cytosol)

58. 4-Hydroxy-L-threonine synthase, EC 4.2.3.1
   H2O + O-Phospho-4-hydroxy-L-threonine → 4-Hydroxy-L-threonine + Phosphate  (cytosol)
   Genes: WP_011916760.1

59. 4-Hydroxy-L-threonine kinase, EC 2.7.1
   4-Hydroxy-L-threonine + ATP → ADP + H+ + O-Phospho-4-hydroxy-L-threonine  (cytosol)

60. 4-amino-2-methyl-5-phosphomethylpyrimidine synthetase
   5-amino-1-(5-phospho-D-ribosyl)imidazole + H2O + NAD+ → 4-Amino-2-methyl-5-phosphomethylpyrimidine + 2 Formate + 3 H+ + NADH  (cytosol)
   Genes: WP_011915868.1

61. Phosphomethylpyrimidine kinase, EC 2.7.4.7
   4-Amino-2-methyl-5-phosphomethylpyrimidine + ATP → 2-Methyl-4-amino-5-hydroxymethylpyrimidine diphosphate + ADP  (cytosol)
   Genes: WP_011915869.1

62. 5-amino-6-(5-phosphoribosylamino)uracil reductase, EC 1.1.1.193
   5-Amino-6-(5'-phosphoribosylamino)uracil + H+ + NADPH → 5-Amino-6-(5'-phosphoribitylamino)uracil + NADP+  (cytosol)
   Genes: WP_011916362.1

63. Pyrimidine phosphatase, EC 3.1.3.-
   5-Amino-6-(5'-phosphoribitylamino)uracil + H2O → 4-(1-D-Ribitylamino)-5-aminouracil + Phosphate  (cytosol)

64. Riboflavin synthase, EC 2.5.1.78
   4-(1-D-Ribitylamino)-5-aminouracil + 3,4-dihydroxy-2-butanone 4-phosphate → 6,7-Dimethyl-8-(1-D-ribityl)lumazine + 2 H2O + Phosphate  (cytosol)
   Genes: WP_011916359.1 or (WP_011916359.1 and WP_011916361.1)

65. Riboflavin synthase, EC 2.5.1.9
   2 6,7-Dimethyl-8-(1-D-ribityl)lumazine → 4-(1-D-Ribitylamino)-5-aminouracil + Riboflavin  (cytosol)
   Genes: WP_011916359.1 or (WP_011916359.1 and WP_011916361.1)

66. Riboflavin kinase, EC 2.7.1.26
   ATP + Riboflavin → ADP + FMN + H+  (cytosol)
   Genes: WP_011917586.1

67. FMN adenylyltransferase, EC 2.7.7.2
   ATP + FMN + H+ → FAD + Diphosphate  (cytosol)
   Genes: WP_011917586.1

68. Aspartate 1-decarboxylase, EC 4.1.1.15
   L-Aspartate + H+ → Beta-Alanine + CO2  (cytosol)
   Genes: WP_011918194.1

69. Pantothenate synthase, EC 6.3.2.1
   Beta-Alanine + ATP + (R)-Pantoate → AMP + H+ + (R)-Pantothenate + Diphosphate  (cytosol)
   Genes: WP_011918195.1

70. Pantothenate kinase, EC 2.7.1.33
   ATP + (R)-Pantothenate → D-4'-Phosphopantothenate + ADP + H+  (cytosol)
   Genes: WP_011916336.1

71. Phosphopantothenate-cysteine ligase, EC 6.3.2.5
   D-4'-Phosphopantothenate + CTP + L-Cysteine → N-((R)-4-Phosphopantothenoyl)-L-cysteine + CMP + H+ + Diphosphate  (cytosol)
   Genes: WP_011917604.1

72. Phosphopantothenoylcysteine decarboxylase, EC 4.1.1.36
   N-((R)-4-Phosphopantothenoyl)-L-cysteine + H+ → CO2 + Pantetheine 4'-phosphate  (cytosol)
   Genes: WP_011917604.1

73. Pantetheine-phosphate adenylyltransferase, EC 2.7.7.3
   ATP + H+ + Pantetheine 4'-phosphate → Dephospho-CoA + Diphosphate  (cytosol)
   Genes: WP_011917311.1

74. Dephospho-CoA kinase, EC 2.7.1.24
   ATP + Dephospho-CoA → ADP + CoA + H+  (cytosol)
   Genes: WP_011917507.1

75. L-aspartate oxidase, EC 1.4.3.16
   L-Aspartate + O2 → H+ + Hydrogen peroxide + Iminoaspartate  (cytosol)
   Genes: WP_011917297.1

76. Quinolinate synthase, EC 2.5.1.72
   Dihydroxyacetone phosphate + Iminoaspartate → 2 H2O + Phosphate + Quinolinate  (cytosol)
   Genes: WP_011917296.1

77. Nicotinate-nucleotide diphosphorylase (carboxylating), EC 2.4.2.19
   2 H+ + 5-Phospho-alpha-D-ribose 1-diphosphate + Quinolinate → CO2 + Nicotinate D-ribonucleotide + Diphosphate  (cytosol)
   Genes: WP_011917298.1

78. Biotin synthase, EC 2.8.1.6
   S-Adenosyl-L-methionine + Dethiobiotin + Sulfur → Biotin + 5'-Deoxyadenosine + H+ + L-Methionine  (cytosol)
   Genes: WP_011915916.1

79. Cyclic pyranopterin monophosphate synthase, EC 4.1.99.18
   GTP + H2O → Cyclic pyranopterin monophosphate + Diphosphate  (cytosol)
   Genes: WP_011916537.1 and WP_011916538.1

80. 3,4-Dihydroxy-2-butanone-4-phosphate synthase, EC 4.1.99.12
   D-Ribulose 5-phosphate → 3,4-dihydroxy-2-butanone 4-phosphate + Formate + H+  (cytosol)
   Genes: WP_011916360.1

81. Erythrose 4-phosphate dehydrogenase, EC 1.2.1.72
   D-Erythrose 4-phosphate + H2O + NAD+ ⇌ 4-Phospho-D-erythronate + 2 H+ + NADH  (cytosol)
   Genes: WP_011917474.1

82. Erythronate 4-phosphate (4per) dehydrogenase, EC 1.1.1.290
   4-Phospho-D-erythronate + NAD+ ⇌ H+ + NADH + 2-Oxo-3-hydroxy-4-phosphobutanoate  (cytosol)

83. GDP diphosphokinase, EC 2.7.6.5
   ATP + GDP → AMP + H+ + Guanosine 3',5'-bis(diphosphate)  (cytosol)
   Genes: WP_011916561.1

84. Guanosine-3',5'-bis(diphosphate) 3'-diphosphatase, EC 3.1.7.2
   H2O + Guanosine 3',5'-bis(diphosphate) → GDP + Diphosphate  (cytosol)
   Genes: WP_011916752.1

85. GTP cyclohydrolase I, EC 3.5.4.16
   GTP + H2O → 2-Amino-4-hydroxy-6-(erythro-1,2,3-trihydroxypropyl)dihydropteridine triphosphate + Formate + H+  (cytosol)
   Genes: WP_011915824.1 or WP_011916080.1

86. Dihydroneopterin triphosphate pyrophosphatase, EC 3.6.1.67
   2-Amino-4-hydroxy-6-(erythro-1,2,3-trihydroxypropyl)dihydropteridine triphosphate + H2O → Dihydroneopterin monophosphate + H+ + Diphosphate  (cytosol)
   Genes: WP_011915840.1

87. Dihydroneopterin monophosphate dephosphorylase, EC 3.6.1.-
   Dihydroneopterin monophosphate + H2O → Dihydroneopterin + Phosphate  (cytosol)
   Genes: WP_011915840.1

88. GTP diphosphokinase, EC 2.7.6.5
   ATP + GTP → AMP + Guanosine 3'-diphosphate 5'-triphosphate + H+  (cytosol)
   Genes: WP_011916561.1

89. Guanosine 3'-diphosphate 5'-triphosphate 3'-diphosphatase, EC 3.1.7.2
   Guanosine 3'-diphosphate 5'-triphosphate + H2O → GTP + Diphosphate  (cytosol)
   Genes: WP_011916752.1

90. Hydroxymethylpyrimidine kinase (ATP), EC 2.7.1.49
   4-Amino-5-hydroxymethyl-2-methylpyrimidine + ATP → 4-Amino-2-methyl-5-phosphomethylpyrimidine + ADP + H+  (cytosol)
   Genes: WP_011915869.1

91. Lipoyl(octanoyl) transferase
   H+ + Octanoyl-ACP (n-C8:0ACP) → Acyl carrier protein + Octanoate (protein bound)  (cytosol)
   Genes: WP_011916432.1

92. 3-methyl-2-oxobutanoate hydroxymethyltransferase, EC 2.1.2.11
   3-Methyl-2-oxobutanoate + H2O + 5,10-Methylenetetrahydrofolate → 2-Dehydropantoate + 5,6,7,8-Tetrahydrofolate  (cytosol)
   Genes: WP_011918196.1

93. 2-dehydropantoate 2-reductase, EC 1.1.1.169
   2-Dehydropantoate + H+ + NADPH → NADP+ + (R)-Pantoate  (cytosol)
   Genes: WP_011916694.1

94. NAD diphosphatase, EC 3.6.1.9
   H2O + NAD+ → AMP + 2 H+ + NMN  (cytosol)
   Genes: WP_011917254.1 or WP_011917301.1

95. Nicotinamide-nucleotide adenylyltransferase, EC 2.7.7.18
   ATP + H+ + NMN → NAD+ + Diphosphate  (cytosol)
   Genes: WP_011917334.1

96. NAD kinase, EC 2.7.1.23
   ATP + NAD+ → ADP + H+ + NADP+  (cytosol)
   Genes: WP_011917417.1

97. Nicotinic acid mononucleotide pyrophosphorylase, EC 6.3.4.21
   ATP + H2O + Nicotinate + 5-Phospho-alpha-D-ribose 1-diphosphate → ADP + Nicotinate D-ribonucleotide + Phosphate + Diphosphate  (cytosol)
   Genes: WP_011918168.1

98. Naphthoate synthase, EC 4.1.3.36
   O-Succinylbenzoyl-CoA → CoA + 1,4-Dihydroxy-2-naphthoate  (cytosol)

99. Tyrosine lyase, EC 4.1.99.19
   S-Adenosyl-L-methionine + NADPH + L-Tyrosine → P-Cresol + 5'-Deoxyadenosine + Dehydroglycine + H+ + L-Methionine + NADP+  (cytosol)
   Genes: WP_011915864.1

100. Pyridoxal kinase, EC 2.7.1.35
   ATP + Pyridoxal → ADP + H+ + Pyridoxal 5'-phosphate  (cytosol)

101. Pyridoxal 5-phosphate phosphatase, EC 3.1.3.74
   H2O + Pyridoxal 5'-phosphate → Phosphate + Pyridoxal  (cytosol)
   Genes: WP_011915808.1 or WP_011916844.1 or WP_011917061.1

Subsystem: Cofactor and Prosthetic Group Biosynthesis